Pathway: Lipoic acid metabolism - Crocosphaera subtropica
KEGG pathway cyt00785
Organism: Crocosphaera subtropica (Prokaryotes > Bacteria > Cyanobacteriota > Crocosphaera)
The steps and any description are KEGG's general ones. This genome's genes are matched to them by orthology.
Class: Metabolism > Metabolism of cofactors and vitamins

## Pyruvate oxidation, pyruvate => acetyl-CoA (module M00307, complete in this genome)
Step 1: Pyruvate + Thiamin diphosphate => 2-(alpha-Hydroxyethyl)thiamine diphosphate. Pyruvate + Thiamin diphosphate <=> 2-(alpha-Hydroxyethyl)thiamine diphosphate + CO2 (R00014, EC 1.2.4.1). Catalysed by pyruvate dehydrogenase E1 component subunit alpha: pdhA (cce_0292); pyruvate dehydrogenase E1 component subunit beta: pdhB (cce_4647).
Step 2: 2-(alpha-Hydroxyethyl)thiamine diphosphate + Enzyme N6-(lipoyl)lysine <=> [Dihydrolipoyllysine-residue acetyltransferase] S-acetyldihydrolipoyllysine + Thiamin diphosphate (R03270, EC 1.2.4.1). Catalysed by pyruvate dehydrogenase E1 component subunit alpha: pdhA; pyruvate dehydrogenase E1 component subunit beta: pdhB.
Step 3: [Dihydrolipoyllysine-residue acetyltransferase] S-acetyldihydrolipoyllysine => Acetyl-CoA + Enzyme N6-(dihydrolipoyl)lysine. Acetyl-CoA + Enzyme N6-(dihydrolipoyl)lysine <=> CoA + [Dihydrolipoyllysine-residue acetyltransferase] S-acetyldihydrolipoyllysine (R02569, EC 2.3.1.12). Catalysed by pyruvate dehydrogenase E2 component (dihydrolipoyllysine-residue acetyltransferase): pdhC (cce_2750).
* Alternative to steps 1-3: Pyruvate => Acetyl-CoA. Pyruvate + CoA + NAD+ <=> Acetyl-CoA + CO2 + NADH + H+ (R00209, EC 1.2.1.104). Catalysed by pyruvate dehydrogenase E1 component subunit alpha: pdhA; pyruvate dehydrogenase E1 component subunit beta: pdhB; dihydrolipoyl dehydrogenase: lpdA (cce_0735); pyruvate dehydrogenase E2 component (dihydrolipoyllysine-residue acetyltransferase): pdhC. Alternatively: 2 Reduced ferredoxin + Acetyl-CoA + CO2 + 2 H+ <=> 2 Oxidized ferredoxin + Pyruvate + CoA (R01196, EC 1.2.7.1). Catalysed by pyruvate-ferredoxin/flavodoxin oxidoreductase: nifJ (cce_0953). Alternatively: Pyruvate + CoA + Oxidized flavodoxin <=> Acetyl-CoA + CO2 + Reduced flavodoxin (R10866, EC 1.2.8.1). Catalysed by pyruvate-ferredoxin/flavodoxin oxidoreductase: nifJ.
Step 4: Enzyme N6-(dihydrolipoyl)lysine <=> Enzyme N6-(lipoyl)lysine. Enzyme N6-(dihydrolipoyl)lysine + NAD+ <=> Enzyme N6-(lipoyl)lysine + NADH + H+ (R07618, EC 1.8.1.4). Catalysed by dihydrolipoyl dehydrogenase: lpdA.

## Lipoic acid biosynthesis, plants and bacteria, octanoyl-ACP => dihydrolipoyl-E2/H (module M00881, complete in this genome)
Step 1: Octanoyl-[acp] => [Lipoyl-carrier protein E2]-N6-octanoyl-L-lysine. Octanoyl-[acp] + Lipoyl-carrier protein E2 <=> [Lipoyl-carrier protein E2]-N6-octanoyl-L-lysine + Acyl-carrier protein (R12427, EC 2.3.1.181). Catalysed by lipoyl(octanoyl) transferase: lipB (cce_0157).
Step 2: [Lipoyl-carrier protein E2]-N6-octanoyl-L-lysine => Enzyme N6-(dihydrolipoyl)lysine. [Lipoyl-carrier protein E2]-N6-octanoyl-L-lysine + [Fe-S] cluster scaffold protein carrying a [4Fe-4S]2+ cluster + 2 S-Adenosyl-L-methionine + 2 Reduced [2Fe-2S] ferredoxin + 8 H+ <=> Enzyme N6-(dihydrolipoyl)lysine + [Fe-S] cluster scaffold protein + 2 Hydrogen sulfide + 4 Fe2+ + 2 L-Methionine + 2 5'-Deoxyadenosine + 2 Oxidized [2Fe-2S] ferredoxin (R12423, EC 2.8.1.8). Catalysed by lipoyl synthase: lipA1 (cce_0767), lipA2 (cce_3143).
Step 3: From the substrate of step 1: Octanoyl-[acp] => [Glycine cleavage system H]-N6-octanoyl-L-lysine. Octanoyl-[acp] + Glycine cleavage system H <=> [Glycine cleavage system H]-N6-octanoyl-L-lysine + Acyl-carrier protein (R12428, EC 2.3.1.181). Catalysed by lipoyl(octanoyl) transferase: lipB.
Step 4: [Glycine cleavage system H]-N6-octanoyl-L-lysine => Dihydrolipoylprotein. [Glycine cleavage system H]-N6-octanoyl-L-lysine + [Fe-S] cluster scaffold protein carrying a [4Fe-4S]2+ cluster + 2 S-Adenosyl-L-methionine + 2 Reduced [2Fe-2S] ferredoxin + 8 H+ <=> Dihydrolipoylprotein + [Fe-S] cluster scaffold protein + 2 Hydrogen sulfide + 4 Fe2+ + 2 L-Methionine + 2 5'-Deoxyadenosine + 2 Oxidized [2Fe-2S] ferredoxin (R12424, EC 2.8.1.8). Catalysed by lipoyl synthase: lipA1, lipA2.

## Glycine cleavage system (module M00621, complete in this genome)
Step 1: Glycine + Lipoylprotein <=> [Protein]-S8-aminomethyldihydrolipoyllysine + CO2 (R03425, EC 1.4.4.2). Catalysed by glycine cleavage system P protein (glycine dehydrogenase): gcvP (cce_2609).
Step 2: [Protein]-S8-aminomethyldihydrolipoyllysine + Tetrahydrofolate <=> Dihydrolipoylprotein + 5,10-Methylenetetrahydrofolate + Ammonia (R04125, EC 2.1.2.10). Catalysed by glycine cleavage system T protein (aminomethyltransferase): gcvT (cce_4346).
Step 3: Dihydrolipoylprotein <=> Lipoylprotein. Dihydrolipoylprotein + NAD+ <=> Lipoylprotein + NADH + H+ (R03815, EC 1.8.1.4). Catalysed by dihydrolipoyl dehydrogenase: lpdA.
Step 4: From the substrate of step 2: Glycine + Tetrahydrofolate => Ammonia + 5,10-Methylenetetrahydrofolate. Glycine + Tetrahydrofolate + NAD+ <=> 5,10-Methylenetetrahydrofolate + Ammonia + CO2 + NADH + H+ (R01221, EC 1.4.1.27). Catalysed by glycine cleavage system P protein (glycine dehydrogenase): gcvP; dihydrolipoyl dehydrogenase: lpdA; glycine cleavage system T protein (aminomethyltransferase): gcvT; glycine cleavage system H protein: gcvH (cce_2643).

## Further reactions
* (R)-Lipoate => Lipoyl-AMP. ATP + (R)-Lipoate <=> Diphosphate + Lipoyl-AMP (R07770, EC 6.3.1.20). Catalysed by lipoate---protein ligase: cce_3680.
* Octanoic acid => [Lipoyl-carrier protein E2]-N6-octanoyl-L-lysine. ATP + Octanoic acid + Lipoyl-carrier protein E2 <=> [Lipoyl-carrier protein E2]-N6-octanoyl-L-lysine + AMP + Diphosphate (R12429, EC 6.3.1.20). Catalysed by lipoate---protein ligase: cce_3680.
* (R)-Lipoate => Lipoylprotein. ATP + (R)-Lipoate + Glycine cleavage system H <=> Lipoylprotein + AMP + Diphosphate (R12433, EC 6.3.1.20). Catalysed by lipoate---protein ligase: cce_3680.
* Dihydrolipoate => Dihydrolipoyl-AMP. ATP + Dihydrolipoate <=> Dihydrolipoyl-AMP + Diphosphate (R12434). Catalysed by lipoate---protein ligase: cce_3680.
* (R)-Lipoate => Enzyme N6-(lipoyl)lysine. ATP + (R)-Lipoate + Lipoyl-carrier protein E2 <=> Enzyme N6-(lipoyl)lysine + AMP + Diphosphate (R12449, EC 6.3.1.20). Catalysed by lipoate---protein ligase: cce_3680.

## Compounds on the reference map, across all species
Octanoyl-[acp]; [Protein]-N6-(octanoyl)-L-lysine; Protein N6-(lipoyl)lysine; Lipoyl-AMP; Lipoyl-[acp]; (R)-Lipoate

## Modules complete in this genome
* Glycine cleavage system (M00621)
* Pyruvate oxidation, pyruvate => acetyl-CoA (M00307)
* Lipoic acid biosynthesis, plants and bacteria, octanoyl-ACP => dihydrolipoyl-E2/H (M00881)
